Pentose phosphate pathway in Sediminicola YIK13

Genome GCF_001430825.1 (Bacteroidota); 6 of 8 orthologous groups present.

- Zwf, Glucose-6-phosphate dehydrogenase (COG0364; EC 1.1.1.49): SB49_RS05805 (WP_062054709.1, 510 aa)
- Pgl, 6-phosphogluconolactonase (COG0363; EC 3.1.1.31): SB49_RS05800 (WP_062054707.1, 241 aa), SB49_RS06490 (WP_062054959.1, 637 aa)
- Gnd, 6-phosphogluconate dehydrogenase (COG0362; EC 1.1.1.44): SB49_RS05810 (WP_062054711.1, 470 aa)
- Rpe, Ribulose-5-phosphate 3-epimerase (COG0036; EC 5.1.3.1): SB49_RS15485 (WP_062058514.1, 219 aa)
- RpiB, Ribose 5-phosphate isomerase B (COG0698; EC 5.3.1.6): SB49_RS12160 (WP_062056965.1, 143 aa)
- TalB, Transaldolase (COG0176; EC 2.2.1.2): SB49_RS05175 (WP_062054500.1, 217 aa)
Not found in this genome: RpiA (COG0120), TktA (COG0021)
